MapMan bin: Cell wall organisation > cell wall proteins > hydroxyproline-rich glycoprotein activities > arabinogalactan-protein activities > arabinogalactan protein glycosylation
Species: Oryza alta
Database: MapMan bin assignment (PLAZA 5.0)
Identifier: 21.4.1.1.5
Parent bin: Cell wall organisation > cell wall proteins > hydroxyproline-rich glycoprotein activities > arabinogalactan-protein activities
Child terms with annotated genes: Cell wall organisation > cell wall proteins > hydroxyproline-rich glycoprotein activities > arabinogalactan-protein activities > arabinogalactan protein glycosylation > hydroxyproline O-galactosyltransferase (GALT) (13); Cell wall organisation > cell wall proteins > hydroxyproline-rich glycoprotein activities > arabinogalactan-protein activities > arabinogalactan protein glycosylation > hydroxyproline-O-galactosyltransferase (HPGT) (4)

Cell wall organisation > cell wall proteins > hydroxyproline-rich glycoprotein activities > arabinogalactan-protein activities > arabinogalactan protein glycosylation > hydroxyproline O-galactosyltransferase (GALT) (13):
GWHGAZTO015880, GWHGAZTO027200, GWHGAZTO027198, GWHGAZTO002410, GWHGAZTO046600, GWHGAZTO077065, GWHGAZTO026096, GWHGAZTO076034, GWHGAZTO093460, GWHGAZTO067695, GWHGAZTO090082, GWHGAZTO077061, GWHGAZTO042419

Cell wall organisation > cell wall proteins > hydroxyproline-rich glycoprotein activities > arabinogalactan-protein activities > arabinogalactan protein glycosylation > hydroxyproline-O-galactosyltransferase (HPGT) (4):
GWHGAZTO048350 GWHGAZTO037163 GWHGAZTO094924 GWHGAZTO086031
